# Protein translocation > nucleus > nucleocytoplasmic transport > nuclear pore complex (NPC) > linker subcomplex > scaffold nucleoporin (NUP88)

Organism: Lotus japonicus
Source: MapMan bin assignment (PLAZA 5.0)

Genes assigned to this bin (1):
- Lj6g0015972

Identifier: 23.5.1.1.3.2
Parent bin: Protein translocation > nucleus > nucleocytoplasmic transport > nuclear pore complex (NPC) > linker subcomplex
